# Bacterial chemotaxis - Nocardia terpenica
KEGG pathway ntp02030
Organism: Nocardia terpenica (Prokaryotes > Bacteria > Actinomycetota > Nocardia)
Derived from the reference map by orthology, which does not show that the pathway is active here.
Class: Cellular Processes > Cell motility

[Interactions and regulation (reference wiring, genes placed by orthology)]
- D-Ribose activates CRH09_04060 [rbsB] group (CRH09_04060 [rbsB], CRH09_13720 [rbsB], CRH09_13775 [rbsB], CRH09_29750 [rbsB]).

[Genes]
- CRH09_04060: hypothetical protein [K10439]
- CRH09_13720: ABC transporter substrate-binding protein [K10439]
- CRH09_13775: sugar ABC transporter substrate-binding protein [K10439]
- CRH09_29750: D-ribose-binding protein [K10439]
- CRH09_17690: chemotaxis protein CheB [K03412; EC 3.1.1.61, 3.5.1.44]
- CRH09_17680: chemotaxis protein CheR [K13924; EC 2.1.1.80, 3.1.1.61]
